L-tyrosine biosynthesis in Agromyces binzhouensis

Class: Amino-acid biosynthesis. Proteins placed by automatic annotation (unreviewed entries).

Sub-pathway: (4-hydroxyphenyl)pyruvate from prephenate (NAD(+) route)
Step 1 of 1: prephenate dehydrogenase (EC 1.3.1.12). Genes: ESO86_06690 (A0A4V1QSH3)
  prephenate + NAD(+) = 3-(4-hydroxyphenyl)pyruvate + CO2 + NADH [RHEA:13869]
